Pathway: Exopolysaccharide biosynthesis - Frateuria aurantia
KEGG pathway fau00543
Organism: Frateuria aurantia (Prokaryotes > Bacteria > other Gammaproteobacteria > Frateuria)
Projected from a reference pathway through KEGG orthologs, so not all of it need apply to this organism.
Class: Metabolism > Glycan biosynthesis and metabolism

Genes:
- Fraau_0506: Undecaprenyl-phosphate glucose phosphotransferase [K20997]
- Fraau_0505: putative glycosyltransferase [K25205]
- Fraau_0502: glycosyltransferase [K20999]
- Fraau_0500: glycosyltransferase [K21001]
- Fraau_0499: glycosyltransferase [K21002]
